Vitamin B6 metabolism in unclassified Ruminococcaceae (metagenomic species pangenome msp_0664)
Subsystem of Gut microbiome atlas model msp_0664, a genome-scale metabolic model of unclassified Ruminococcaceae (metagenomic species pangenome msp_0664). It holds 5 reactions.
The model file names no subsystems; reactions are grouped by the subsystem or pathway that their identifiers have in BiGG, VMH, KEGG or MetaCyc, so a group may be only a fragment of its pathway.

1. ATP:pyridoxal 5'-phosphotransferase, EC 2.7.1.35
   ATP + Pyridoxal => ADP + Pyridoxal phosphate  (cytosol)

2. O-Phospho-4-hydroxy-L-threonine:2-oxoglutarate aminotransferase, EC 2.6.1.52
   2-Oxoglutarate + 4-(Phosphonooxy)-threonine <=> L-Glutamate + 2-Oxo-3-hydroxy-4-phosphobutanoate  (cytosol)

3. O-Phospho-4-hydroxy-L-threonine phospho-lyase (adding water), EC 4.2.3.1
   H2O + 4-(Phosphonooxy)-threonine => Phosphate + H+ + 4-Hydroxy-L-threonine  (cytosol)

4. NAD-dependent threonine 4-phosphate dehydrogenase, EC 1.1.1.262
   NAD + 4-(Phosphonooxy)-threonine <=> NADH + H+ + 2-Amino-3-oxo-4-phosphonooxybutyrate  (cytosol)

5. rxn05116
   H+ + 2-Amino-3-oxo-4-phosphonooxybutyrate => CO2 + 3-Amino-2-oxopropyl phosphate  (cytosol)